One subsystem of 679663.3 (emmamglass/ProbioticsAndWomensHealth), a genome-scale metabolic model of Corynebacterium canis: 18 reactions and 26 genes.
The model file names no subsystems; reactions are grouped by the subsystem or pathway that their identifiers have in BiGG, VMH, KEGG or MetaCyc, so a group may be only a fragment of its pathway.
Identifiers like chn:A605_05735 are KEGG genes, often of other species, which seem to stand in for this genome's matching genes.

1. Shikimate 5-Dehydrogenase, EC 1.1.1.25, 1.1.1.282
   Shikimate + NADP <-> 3-Dehydroshikimate + NADPH + H+  (cytosol)
   Genes: chn:A605_05735 or ptp:RCA23_c30470 or chn:A605_07905

2. 3-DEHYDROQUINATE-DEHYDRATASE-RXN, EC 4.2.1.10
   5-Dehydroquinate <-> H2O + 3-Dehydroshikimate  (cytosol)
   Genes: chm:B842_07225

3. L-Arogenate hydro-lyase (decarboxylating), EC 4.2.1.51, 4.2.1.91
   Pretyrosine + H+ -> L-Phenylalanine + H2O + CO2  (cytosol)
   Genes: abq:ABAZ39_06145 or bfd:NCTC4823_02427 or chm:B842_12140 or vpd:VAPA_1c49230 or cun:Cul210932_2191 or pkr:AYO71_20925

4. Dahpsyn-Rxn.N, EC 2.5.1.54, 4.1.2.15
   H2O + Phosphoenolpyruvate + D-Erythrose4-phosphate -> DAHP + Phosphate  (cytosol)
   Genes: caqu:CAQU_08545

5. 3-Dehydroquinate-Synthase-Rxn.D, EC 4.2.3.4
   DAHP -> 5-Dehydroquinate + Phosphate  (cytosol)
   Genes: chn:A605_07885

6. ATP:shikimate 3-phosphotransferase, EC 2.7.1.71
   ATP + Shikimate <-> ADP + H+ + 3-phosphoshikimate  (cytosol)
   Genes: cvt:B843_07600

7. 3-Phosphoshikimate 1-Carboxyvinyltransferase, EC 2.5.1.19
   3-phosphoshikimate + Phosphoenolpyruvate -> 5-O--1-Carboxyvinyl-3-phosphoshikimate + Phosphate  (cytosol)
   Genes: cmd:B841_03530

8. Chorismate Synthase, EC 4.2.3.5
   5-O--1-Carboxyvinyl-3-phosphoshikimate -> Phosphate + Chorismate  (cytosol)
   Genes: caz:CARG_05290

9. Chorismate Mutase, EC 5.4.99.5
   Chorismate -> Prephenate  (cytosol)
   Genes: chm:B842_03635

10. Prephenate Dehydrogenase, EC 1.3.1.12
   NAD + Prephenate -> p-hydroxyphenylpyruvate + NADH + CO2  (cytosol)
   Genes: cue:CULC0102_0221

11. Prephenate Dehydratase, EC 4.2.1.51, 4.2.1.91
   H+ + Prephenate -> Phenylpyruvate + H2O + CO2  (cytosol)
   Genes: abq:ABAZ39_06145 or bfd:NCTC4823_02427 or chm:B842_12140 or vpd:VAPA_1c49230 or cun:Cul210932_2191 or pkr:AYO71_20925

12. ANS, EC 4.1.3.27
   L-Glutamine + Chorismate -> Pyruvate + L-Glutamate + H+ + Anthranilate  (cytosol)
   Genes: cef:CE2868 or cvt:B843_12815

13. ANPRT, EC 2.4.2.18
   Anthranilate + PRPP -> N-5-phosphoribosyl-anthranilate + PPi + H+  (cytosol)
   Genes: daa:AKL17_1428 or cvt:B843_12820

14. Pra Isomerase, EC 5.3.1.24
   N-5-phosphoribosyl-anthranilate <-> 1-(2-carboxyphenylamino)-1-deoxyribulose 5-phosphate  (cytosol)
   Genes: chm:B842_12655

15. 1-(2-Carboxyphenylamino)-1-deoxy-D-ribulose-5-phosphate, EC 4.1.1.48
   1-(2-carboxyphenylamino)-1-deoxyribulose 5-phosphate + H+ -> Indoleglycerol phosphate + H2O + CO2  (cytosol)
   Genes: caqu:CAQU_08150 or chm:B842_12655

16. (1S,2R)-1-C-(Indol-3-Yl)Glycerol 3-Phosphate D-Glyceraldehyde-3-Phosphate-Lyase, EC 4.1.2.8, 4.2.1.20
   Indoleglycerol phosphate <-> indol + Glyceraldehyde3-phosphate  (cytosol)
   Genes: cvt:B843_12805 or caqu:CAQU_12590 or caqu:CAQU_12585

17. L-Serine hydro-lyase (adding indoleglycerol-phosphate), EC 4.2.1.122, 4.2.1.20
   L-Serine + indol -> L-Tryptophan + H2O  (cytosol)
   Genes: cvt:B843_12805 or caqu:CAQU_12590 or caqu:CAQU_12585

18. Chorismate Pyruvate-Lyase (Amino-Accepting; Anthranilate-Forming), EC 4.1.3.27
   NH3 + Chorismate -> H2O + Pyruvate + H+ + Anthranilate  (cytosol)
   Genes: cef:CE2868 or cvt:B843_12815

Genes: chn:A605_05735, ptp:RCA23_c30470, chn:A605_07905, chm:B842_03635, daa:AKL17_1428, cvt:B843_12820, cue:CULC0102_0221, caqu:CAQU_08150, chm:B842_12655, cvt:B843_12805, caqu:CAQU_12590, caqu:CAQU_12585, abq:ABAZ39_06145, bfd:NCTC4823_02427, chm:B842_12140, vpd:VAPA_1c49230, cun:Cul210932_2191, pkr:AYO71_20925, cmd:B841_03530, caqu:CAQU_08545, chn:A605_07885, caz:CARG_05290, chm:B842_07225, cef:CE2868, cvt:B843_12815, cvt:B843_07600

Subsystem: Phenylalanine, tyrosine and tryptophan biosynthesis